A KEGG organism pathway
Organism: Lactococcus allomyrinae (Prokaryotes > Bacteria > Bacilli > Lactococcus)
Derived from the reference map by orthology, which does not show that the pathway is active here.

## Reaction sequence 1
Step 1: Pyruvate + Thiamin diphosphate => 2-(alpha-Hydroxyethyl)thiamine diphosphate. Pyruvate + Thiamin diphosphate <=> 2-(alpha-Hydroxyethyl)thiamine diphosphate + CO2 (R00014, EC 1.2.4.1). Catalysed by pyruvate dehydrogenase E1 component subunit alpha: D7I46_10270; pyruvate dehydrogenase E1 component subunit beta: D7I46_10265.
Step 2: 2-(alpha-Hydroxyethyl)thiamine diphosphate + Enzyme N6-(lipoyl)lysine <=> [Dihydrolipoyllysine-residue acetyltransferase] S-acetyldihydrolipoyllysine + Thiamin diphosphate (R03270, EC 1.2.4.1). Catalysed by pyruvate dehydrogenase E1 component subunit alpha: D7I46_10270; pyruvate dehydrogenase E1 component subunit beta: D7I46_10265.
Step 3: [Dihydrolipoyllysine-residue acetyltransferase] S-acetyldihydrolipoyllysine <=> Acetyl-CoA + Enzyme N6-(dihydrolipoyl)lysine. Acetyl-CoA + Enzyme N6-(dihydrolipoyl)lysine <=> CoA + [Dihydrolipoyllysine-residue acetyltransferase] S-acetyldihydrolipoyllysine (R02569, EC 2.3.1.12). Catalysed by pyruvate dehydrogenase E2 component (dihydrolipoyllysine-residue acetyltransferase): D7I46_10260.
  Alternative to steps 1-3: Pyruvate => Acetyl-CoA. Pyruvate + CoA + NAD+ <=> Acetyl-CoA + CO2 + NADH + H+ (R00209, EC 1.2.1.104). Catalysed by pyruvate dehydrogenase E1 component subunit alpha: D7I46_10270; pyruvate dehydrogenase E1 component subunit beta: D7I46_10265; dihydrolipoyl dehydrogenase: lpdA (D7I46_10255); pyruvate dehydrogenase E2 component (dihydrolipoyllysine-residue acetyltransferase): D7I46_10260. Alternatively: 2 Reduced ferredoxin + Acetyl-CoA + CO2 + 2 H+ <=> 2 Oxidized ferredoxin + Pyruvate + CoA (R01196, EC 1.2.7.1). Catalysed by pyruvate-ferredoxin/flavodoxin oxidoreductase: nifJ (D7I46_12685). Alternatively: Pyruvate + CoA + Oxidized flavodoxin <=> Acetyl-CoA + CO2 + Reduced flavodoxin (R10866, EC 1.2.8.1). Catalysed by pyruvate-ferredoxin/flavodoxin oxidoreductase: nifJ.
Step 4: Enzyme N6-(dihydrolipoyl)lysine <=> Enzyme N6-(lipoyl)lysine. Enzyme N6-(dihydrolipoyl)lysine + NAD+ <=> Enzyme N6-(lipoyl)lysine + NADH + H+ (R07618, EC 1.8.1.4). Catalysed by dihydrolipoyl dehydrogenase: lpdA.

## Reaction sequence 2 (genes listed for only part of it)
Step 1: Oxaloacetate + Acetyl-CoA <=> Citrate. Citrate + CoA <=> Acetyl-CoA + H2O + Oxaloacetate (R00351, EC 2.3.3.1). Catalysed by citrate synthase: D7I46_00635.
Step 2: Citrate <=> Isocitrate. Citrate <=> cis-Aconitate + H2O (R01325, EC 4.2.1.3). Catalysed by aconitate hydratase: acnA (D7I46_00640). Then: Isocitrate <=> cis-Aconitate + H2O (R01900, EC 4.2.1.3). Catalysed by aconitate hydratase: acnA. Alternatively: Citrate <=> Isocitrate (R01324, EC 4.2.1.3). Catalysed by aconitate hydratase: acnA.
Step 3: Isocitrate => 2-Oxoglutarate. Reaction R01899 then R00268 or R00267 or R00709. No gene is listed for this step.

## Further reactions
  Fumarate <=> (S)-Malate. (S)-Malate <=> Fumarate + H2O (R01082, EC 4.2.1.2). Catalysed by fumarate hydratase, class II: D7I46_00840.

Name of this pathway: Citrate cycle (TCA cycle) - Lactococcus allomyrinae
KEGG pathway lact00020
Class: Metabolism > Carbohydrate metabolism

## Modules complete in this genome
  Pyruvate oxidation, pyruvate => acetyl-CoA (M00307)
